# Quorum sensing - Marinobacter flavimaris
KEGG pathway mfli02024
Organism: Marinobacter flavimaris (Prokaryotes > Bacteria > other Gammaproteobacteria > Marinobacter)
Derived from the reference map by orthology, which does not show that the pathway is active here.
Only part of this genome's gene assignments is listed here.
Class: Cellular Processes > Cellular community - prokaryotes

Quorum sensing (QS) is a regulatory system that allows bacteria to share information about cell density and adjust gene expression accordingly. All QS bacteria produce and release chemical signal molecules called autoinducers (AIs) that increase in concentration as a function of cell density. The most commonly studied AIs belong to one of the following three categories: acylated homoserine lactones, also referred to as AI-1, used by Gram-negative bacteria; peptide signals, used by Gram-positive bacteria; and AI-2, used by both Gram-negative and Gram-positive bacteria. QS can be divided into at least 4 steps: production of AIs by the bacterial cell; release of AIs, either actively or passively, into the surrounding environment; recognition of AIs by specific receptors; and leading to changes in gene regulation once they exceed a threshold concentration. The processes controlled by QS include virulence, competence, conjugation, antibiotic production, motility, sporulation, and biofilm formation.

## Genes
ribA (ACGK9W_21565): GTP cyclohydrolase II [K01497; EC 3.5.4.25]
panP (ACGK9W_14780): glutamate decarboxylase [K01580; EC 4.1.1.15]
ACGK9W_14335: 3-deoxy-7-phosphoheptulonate synthase [K01626; EC 2.5.1.54]
trpE (ACGK9W_14490): anthranilate synthase component I [K01657; EC 4.1.3.27]
ACGK9W_08330: substrate-binding protein [K01999]
ACGK9W_18770: ABC transporter substrate-binding protein [K01999]
ACGK9W_19455: ABC transporter ATP-binding protein [K02031]
ACGK9W_03270: ABC transporter permease [K02034]
secA (ACGK9W_21545): preprotein translocase subunit SecA [K03070; EC 7.4.2.8]
secB (ACGK9W_13165): preprotein translocase subunit SecB [K03071]
secE (ACGK9W_20500): preprotein translocase subunit SecE [K03073]
secG (ACGK9W_13510): preprotein translocase subunit SecG [K03075]
secY (ACGK9W_20665): preprotein translocase subunit SecY [K03076]
ffh (ACGK9W_00870): signal recognition particle subunit SRP54 [K03106; EC 3.6.5.4]
ftsY (ACGK9W_15615): fused signal recognition particle receptor [K03110]
yajC (ACGK9W_04945): preprotein translocase subunit YajC [K03210]
yidC (ACGK9W_16680): YidC/Oxa1 family membrane protein insertase [K03217]
hfq (ACGK9W_10380): host factor-I protein [K03666]
crp (ACGK9W_14585): CRP/FNR family transcriptional regulator, cyclic AMP receptor protein [K10914]
